KBase model GCF_001511815.1: genome-scale metabolic model of Streptomyces reticuli

The model has 1385 reactions, 1230 metabolites and 1244 genes. Metabolites by compartment: cytosol 1119, extracellular space 111.
The model file names no subsystems; reactions are grouped by the subsystem or pathway that their identifiers have in BiGG, VMH, KEGG or MetaCyc, so a group may be only a fragment of its pathway.

Subsystems (reactions, genes):
- Reactions with no subsystem: 240, 326
- Exchange and demand reactions: 114, 0
- Glycerophospholipid metabolism: 85, 26
- Transport: 66, 83
- Purine metabolism: 63, 72
- Pyrimidine metabolism: 49, 41
- Transport, Inner Membrane: 42, 68
- Porphyrin and chlorophyll metabolism: 38, 32
- Fatty acid biosynthesis: 36, 82
- Arginine and proline metabolism: 28, 45
- Glycine, serine and threonine metabolism: 27, 48
- Valine, leucine and isoleucine degradation: 24, 42
- Glycolysis / Gluconeogenesis: 23, 48
- Phenylalanine, tyrosine and tryptophan biosynthesis: 19, 24
- Fatty acid elongation: 18, 23
- Cysteine and methionine metabolism: 18, 22
- Lipopolysaccharide biosynthesis: 18, 1
- Pentose phosphate pathway: 17, 25
- Oxidative Phosphorylation: 16, 34
- Histidine metabolism: 16, 25
- Alanine, aspartate and glutamate metabolism: 16, 40
- Folate biosynthesis: 13, 11
- Terpenoid backbone biosynthesis: 13, 14
- Nicotinate and nicotinamide metabolism: 13, 12
- Pyruvate metabolism: 13, 16
- Ubiquinone and other terpenoid-quinone biosynthesis: 13, 16
- Amino sugar and nucleotide sugar metabolism: 12, 23
- Inorganic Ion Transport and Metabolism: 11, 20
- Citrate cycle (TCA cycle): 11, 11
- Pantothenate and CoA biosynthesis: 11, 13
- Glyoxylate and dicarboxylate metabolism: 10, 27
- Galactose metabolism: 10, 15
- Lipopolysaccharide Biosynthesis / Recycling: 10, 0
- Starch and sucrose metabolism: 9, 18
- Riboflavin metabolism: 9, 7
- Valine, leucine and isoleucine biosynthesis: 9, 10
- Lysine biosynthesis: 9, 9
- Propanoate metabolism: 8, 8
- Peptidoglycan biosynthesis: 7, 6
- Streptomycin biosynthesis: 7, 9
- Phenylalanine metabolism: 7, 15
- One carbon pool by folate: 7, 9
- Fructose and mannose metabolism: 7, 7
- Inositol phosphate metabolism: 7, 7
- Fatty Acid Degradation: 7, 26
- Cofactor and Prosthetic Group Biosynthesis: 6, 13
- Benzoate degradation: 6, 10
- Lysine degradation: 6, 16
- Pentose and glucuronate interconversions: 6, 9
- beta-Alanine metabolism: 6, 22
- Vitamin B6 metabolism: 6, 12
- Thiamine metabolism: 6, 6
- Tryptophan metabolism: 6, 7
- Nitrogen metabolism: 5, 11
- Tyrosine metabolism: 4, 4
- Sulfur metabolism: 4, 4
- Synthesis and degradation of ketone bodies: 4, 6
- Naphthalene degradation: 4, 2
- Carotenoid biosynthesis: 3, 2
- Methane metabolism: 3, 5
- Ascorbate and aldarate metabolism: 3, 3
- Taurine and hypotaurine metabolism: 3, 4
- Carbon fixation in photosynthetic organisms: 3, 7
- L-idonate degradation: 3, 2
- D-Glutamine and D-glutamate metabolism: 3, 3
- Biotin metabolism: 3, 3
- Glycerolipid metabolism: 3, 18
- Biosynthesis of siderophore group nonribosomal peptides: 2, 4
- Cysteine Metabolism: 2, 6
- glycerol-3-phosphate to cytochrome bo oxidase electron transfer: 2, 1
- Alternate Carbon Metabolism: 2, 8
- Transport, Vacuolar: 2, 2
- Aminobenzoate degradation: 2, 4
- Transport, Outer Membrane Porin: 2, 4
- superpathway of chorismate metabolism: 2, 1
- Citric Acid Cycle: 2, 8
- Glutathione metabolism: 2, 7
- adenosylcobalamin biosynthesis II (aerobic): 2, 3
- D-Alanine metabolism: 2, 2
- aerobic respiration I (cytochrome c): 2, 14
- long-chain fatty acid activation: 2, 37
- Lipid A-core biosynthesis (E. coli K-12): 2, 0
- (aminomethyl)phosphonate degradation: 1, 1
- Methionine Metabolism: 1, 1
- Amino acids and related molecules: 1, 1
- Polycyclic aromatic hydrocarbon degradation: 1, 1
- Purine and Pyrimidine Biosynthesis: 1, 1
- Transport, extracellular: 1, 1
- Cyanoamino acid metabolism: 1, 2
- glycerol degradation I: 1, 2
- Butirosin and neomycin biosynthesis: 1, 2
- catechol degradation to beta-ketoadipate: 1, 1
- Teichoic acid biosynthesis: 1, 3
- Peptidoglycan Metabolism: 1, 2
- superoxide radicals degradation: 1, 2
- Dioxin degradation: 1, 1
- Oxidoreduction of electron transfer metabolites: 1, 26
- rubber biosynthesis: 1, 1
- Alanine and Aspartate Metabolism: 1, 1
- Lipids: 1, 2
- glycerol degradation V: 1, 3
- heterolactic fermentation: 1, 3
- ATP biosynthesis: 1, 5
- Carbohydrates and related molecules: 1, 1
- Butanoate metabolism: 1, 38
- superpathway of methylglyoxal degradation: 1, 1
- acetoin degradation: 1, 2
- ophiobolin F biosynthesis: 1, 3
- enterobacterial common antigen biosynthesis: 1, 1
- Quinone Biosynthesis: 1, 3
- Selenocompound metabolism: 1, 1
- L-methionine salvage from L-homocysteine: 1, 1
- pyruvate fermentation to hexanol (engineered): 1, 2
- pyruvate to cytochrome bo oxidase electron transfer: 1, 2
- Methionine and cysteine metabolism: 1, 2
- Valine, leucine, and isoleucine metabolism: 1, 7
- Central Metabolism: 1, 2
- Carbon fixation pathways in prokaryotes: 1, 8
- superpathway of cytosolic glycolysis (plants), pyruvate dehydrogenase and TCA cycle: 1, 1
- Channel-type facilitator: 1, 4
- Styrene degradation: 1, 3
- trehalose biosynthesis I: 1, 1
- Inositol Metabolism: 1, 1
- Nucleotide Metabolism: 1, 1
- arsenic detoxification (mammals): 1, 1
- superpathway of histidine, purine, and pyrimidine biosynthesis: 1, 1
- Respiration: 1, 2
- sedoheptulose bisphosphate bypass: 1, 3
- Alternate Carbon: 1, 1
- pentose phosphate pathway (oxidative branch) I: 1, 2
- Fatty acid activation: 1, 37
- Fatty acid synthesis: 1, 0
- superpathway of (Kdo)2-lipid A biosynthesis: 1, 0
- L-lysine biosynthesis I: 1, 0
- Threonine and Lysine Metabolism: 1, 0

Biomass reaction GramNegativeBiomass auto biomass: 35.5403 H2O + 40.1102 ATP + 0.00309647 NAD + 0.00309647 NADP + 0.00309647 CoA + 0.00309647 FAD + 0.00309647 Pyridoxal phosphate + 0.00309647 S-Adenosyl-L-methionine + 0.219088 L-Glutamate + 0.00309647 Heme + 0.00309647 Mn2+ + 0.50987 Glycine + 0.00309647 Zn2+ + 0.427934 L-Alanine + 0.135407 GTP + 0.285438 L-Lysine + 0.200831 L-Aspartate + 0.00309647 GSH + 0.00309647 Sulfate + 0.246697 L-Arginine + 0.0841036 CTP + 0.219088 L-Glutamine + 0.179456 L-Serine + 0.00309647 TPP + 0.00309647 Cu2+ + 0.127801 L-Methionine + 0.0908319 UTP + 0.00309647 Ca2+ + 0.0472019 L-Tryptophan + 0.154519 L-Phenylalanine + 0.120677 L-Tyrosine + 0.0761465 L-Cysteine + 0.00309647 Tetrahydrofolate + 0.00309647 Cl- + 0.375389 L-Leucine + 0.00874523 dATP + 0.00309647 Putrescine + 0.0792636 L-Histidine + 0.184355 L-Proline + 0.200831 L-Asparagine + 0.00309647 Co2+ + 0.352233 L-Valine + 0.211073 L-Threonine + 0.00309647 Calomide + 0.00309647 10-Formyltetrahydrofolate + 0.00309647 K+ + 0.00309647 Riboflavin + 0.0232886 dGTP + 0.00309647 Mg + 0.00309647 Spermidine + 0.241799 L-Isoleucine + 0.00309647 5-Methyltetrahydrofolate + 0.0232886 dCTP + 0.00874523 TTP + 0.00309647 Siroheme + 0.0250106 Bactoprenyl diphosphate + 0.00309647 Fe2+ + 0.00309647 fe3 + 0.00309647 ACP + 0.00309647 2-Demethylmenaquinone 8 + 0.0250106 core oligosaccharide lipid A + 0.00309647 Menaquinone 8 + 0.010648 phosphatidylethanolamine dioctadecanoyl + 0.010648 Phosphatidylglycerol dioctadecanoyl + 0.00309647 Ubiquinone-8 + 0.0250106 Peptidoglycan polymer (n subunits) + 0.010648 Diisoheptadecanoylphosphatidylethanolamine + 0.010648 Dianteisoheptadecanoylphosphatidylethanolamine + 0.010648 Diisoheptadecanoylphosphatidylglycerol + 0.010648 Dianteisoheptadecanoylphosphatidylglycerol + 0.010648 Stearoylcardiolipin (B. subtilis) + 0.010648 Isoheptadecanoylcardiolipin (B. subtilis) + 0.010648 Anteisoheptadecanoylcardiolipin (B. subtilis) + Protein biosynthesis + DNA replication + RNA transcription => 40 ADP + 39.9969 Phosphate + 0.484586 PPi + 40 H+ + 0.00309647 Dimethylbenzimidazole + 0.00309647 Cobinamide + Biomass + 0.00309647 apo-ACP + 0.0250106 Peptidoglycan polymer (n-1 subunits)